# Cell cycle organisation > mitosis and meiosis > meiotic recombination > meiotic crossover > FIGL1-FLIP meiotic crossover regulator complex > component FLIP

Organism: Salvia bowleyana
Source: MapMan bin assignment (PLAZA 5.0)

Genes assigned to this bin (1):
- SalBow3G2597

Identifier: 13.3.5.5.5.2
Parent bin: Cell cycle organisation > mitosis and meiosis > meiotic recombination > meiotic crossover > FIGL1-FLIP meiotic crossover regulator complex
